Organism: Coffea canephora
Source: MapMan bin assignment (PLAZA 5.0)

Genes assigned to this bin (2):
- Cc08_g06430
- Cc08_g06510

MapMan bin: Protein biosynthesis > ribosome biogenesis > large ribosomal subunit (LSU) > LSU processome > 60S ribosomal subunit cytoplasmic maturation > maturation factor (REIL)
Identifier: 17.1.2.2.3.2
Parent bin: Protein biosynthesis > ribosome biogenesis > large ribosomal subunit (LSU) > LSU processome > 60S ribosomal subunit cytoplasmic maturation
